Organism: Iodobacter fluviatilis. Proteins placed by automatic annotation (unreviewed entries).

Member: UDP-N-acetylglucosamine diphosphorylase (EC 2.7.7.23); glucosamine-1-phosphate N-acetyltransferase (EC 2.3.1.157). Genes: glmU (C1H71_08955, A0A7G3G8K4)
  N-acetyl-alpha-D-glucosamine 1-phosphate + UTP + H(+) = UDP-N-acetyl-alpha-D-glucosamine + diphosphate [RHEA:13509]
  alpha-D-glucosamine 1-phosphate + acetyl-CoA = N-acetyl-alpha-D-glucosamine 1-phosphate + CoA + H(+) [RHEA:13725]
Member: UDP-3-O-(3-hydroxymyristoyl)glucosamine N-acyltransferase (EC 2.3.1.191). Genes: lpxD (C1H71_18805, A0A7G3GDI0)
  a UDP-3-O-[(3R)-3-hydroxyacyl]-alpha-D-glucosamine + a (3R)-hydroxyacyl-[ACP] = a UDP-2-N,3-O-bis[(3R)-3-hydroxyacyl]-alpha-D-glucosamine + holo-[ACP] + H(+) [RHEA:53836]
Member: lipid-A-disaccharide synthase (EC 2.4.1.182). Genes: lpxB (C1H71_18790, A0A7G3GE40)
  a lipid X + a UDP-2-N,3-O-bis[(3R)-3-hydroxyacyl]-alpha-D-glucosamine = a lipid A disaccharide + UDP + H(+) [RHEA:67828]

Pathway: LPS lipid A biosynthesis (bacterial outer membrane biogenesis) in Iodobacter fluviatilis.
